# Starch and sucrose metabolism - Gordonia abscondita MP11Mi
KEGG pathway gabs00500
Organism: Gordonia abscondita MP11Mi
Derived from the reference map by orthology, which does not show that the pathway is active here.
Only part of this genome's gene assignments is listed here.
Class: Metabolism > Carbohydrate metabolism

[Reactions]
  D-Glucose 1-phosphate <=> D-Glucose 6-phosphate (R08639, EC 5.4.2.2). Catalysed by phosphoglucomutase: pgm (MP11Mi_23180).
